Pathway: Pyruvate metabolism - Shewanella violacea
KEGG pathway svo00620
Organism: Shewanella violacea (Prokaryotes > Bacteria > other Gammaproteobacteria > Shewanella)
The steps and any description are KEGG's general ones. This genome's genes are matched to them by orthology.
Class: Metabolism > Carbohydrate metabolism

## Pyruvate oxidation, pyruvate => acetyl-CoA (module M00307, complete in this genome)
(1) Pyruvate + Thiamin diphosphate => 2-(alpha-Hydroxyethyl)thiamine diphosphate. Pyruvate + Thiamin diphosphate <=> 2-(alpha-Hydroxyethyl)thiamine diphosphate + CO2 (R00014, EC 1.2.4.1). Catalysed by pyruvate dehydrogenase E1 component: aceE (SVI_0264).
(2) 2-(alpha-Hydroxyethyl)thiamine diphosphate + Enzyme N6-(lipoyl)lysine <=> [Dihydrolipoyllysine-residue acetyltransferase] S-acetyldihydrolipoyllysine + Thiamin diphosphate (R03270, EC 1.2.4.1). Catalysed by pyruvate dehydrogenase E1 component: aceE.
(3) [Dihydrolipoyllysine-residue acetyltransferase] S-acetyldihydrolipoyllysine <=> Acetyl-CoA + Enzyme N6-(dihydrolipoyl)lysine. Acetyl-CoA + Enzyme N6-(dihydrolipoyl)lysine <=> CoA + [Dihydrolipoyllysine-residue acetyltransferase] S-acetyldihydrolipoyllysine (R02569, EC 2.3.1.12). Catalysed by pyruvate dehydrogenase E2 component (dihydrolipoyllysine-residue acetyltransferase): aceF (SVI_0265).
  Alternative to steps 1-3: Pyruvate => Acetyl-CoA. Pyruvate + CoA + NAD+ <=> Acetyl-CoA + CO2 + NADH + H+ (R00209, EC 1.2.1.104). Catalysed by pyruvate dehydrogenase E1 component: aceE; dihydrolipoyl dehydrogenase: lpdA (SVI_0266); pyruvate dehydrogenase E2 component (dihydrolipoyllysine-residue acetyltransferase): aceF.
(4) Enzyme N6-(dihydrolipoyl)lysine <=> Enzyme N6-(lipoyl)lysine. Enzyme N6-(dihydrolipoyl)lysine + NAD+ <=> Enzyme N6-(lipoyl)lysine + NADH + H+ (R07618, EC 1.8.1.4). Catalysed by dihydrolipoyl dehydrogenase: lpdA.

## Phosphate acetyltransferase-acetate kinase pathway, acetyl-CoA => acetate (module M00579, complete in this genome)
(1) Acetyl-CoA <=> Acetyl phosphate. Acetyl-CoA + Orthophosphate <=> CoA + Acetyl phosphate (R00230, EC 2.3.1.8). Catalysed by phosphate acetyltransferase: pta (SVI_1620).
(2) Acetyl phosphate <=> Acetate. ATP + Acetate <=> ADP + Acetyl phosphate (R00315, EC 2.7.2.1). Catalysed by acetate kinase: ackA (SVI_1621).

## CAM (Crassulacean acid metabolism), dark (module M00168, complete in this genome)
(1) Phosphoenolpyruvate + CO2 => Oxaloacetate. Orthophosphate + Oxaloacetate <=> H2O + Phosphoenolpyruvate + CO2 (R00345, EC 4.1.1.31). Catalysed by phosphoenolpyruvate carboxylase: ppc (SVI_4020).
(2) Oxaloacetate <=> (S)-Malate. (S)-Malate + NAD+ <=> Oxaloacetate + NADH + H+ (R00342, EC 1.1.1.37). Catalysed by malate dehydrogenase: mdh (SVI_0784).

## Further reactions
  (S)-Malate <=> Pyruvate + CO2. (S)-Malate + NADP+ <=> Pyruvate + CO2 + NADPH + H+ (R00216, EC 1.1.1.40). Catalysed by malate dehydrogenase (oxaloacetate-decarboxylating)(NADP+): SVI_0280.
  Pyruvate <=> Phosphoenolpyruvate. ATP + Pyruvate + H2O <=> AMP + Phosphoenolpyruvate + Orthophosphate (R00199, EC 2.7.9.2). Catalysed by pyruvate, water dikinase: ppsA (SVI_1811).
  Phosphoenolpyruvate => Pyruvate. ATP + Pyruvate <=> ADP + Phosphoenolpyruvate (R00200, EC 2.7.1.40). Catalysed by pyruvate kinase: pykA (SVI_2319).
  Acetyl phosphate => Acetate. Acetyl phosphate + H2O <=> Acetate + Orthophosphate (R00317, EC 3.6.1.7). Catalysed by acylphosphatase: SVI_2763.
  Acetyl-CoA + Formate <=> Pyruvate. Acetyl-CoA + Formate <=> CoA + Pyruvate (R00212, EC 2.3.1.54). Catalysed by formate C-acetyltransferase: pflB (SVI_1625).
  Acetate <=> Acetyl adenylate. ATP + Acetate <=> Diphosphate + Acetyl adenylate (R00316, EC 6.2.1.1). Catalysed by acetyl-CoA synthetase: acsA (SVI_1798).
  Acetyl adenylate <=> Acetyl-CoA. Acetyl adenylate + CoA <=> AMP + Acetyl-CoA (R00236, EC 6.2.1.1). Catalysed by acetyl-CoA synthetase: acsA.
  Acetyl-CoA => Acetoacetyl-CoA. 2 Acetyl-CoA <=> CoA + Acetoacetyl-CoA (R00238, EC 2.3.1.9). Catalysed by acetyl-CoA C-acetyltransferase: atoB (SVI_3103).
  Acetyl-CoA => (S)-Malate. (S)-Malate + CoA <=> Acetyl-CoA + H2O + Glyoxylate (R00472, EC 2.3.3.9). Catalysed by malate synthase: glcB (SVI_2023).
  (S)-Malate <=> Pyruvate. (S)-Malate + NAD+ <=> Pyruvate + CO2 + NADH + H+ (R00214, EC 1.1.1.38). Catalysed by malate dehydrogenase (oxaloacetate-decarboxylating): sfcA (SVI_3447).
  Acetyl-CoA => Malonyl-CoA. ATP + Acetyl-CoA + HCO3- <=> ADP + Orthophosphate + Malonyl-CoA (R00742, EC 6.4.1.2). Catalysed by acetyl-CoA carboxylase, biotin carboxylase subunit: accC (SVI_3782); acetyl-CoA carboxylase biotin carboxyl carrier protein: accB (SVI_3781).
  Acetyl-CoA => alpha-Isopropylmalate. alpha-Isopropylmalate + CoA <=> Acetyl-CoA + 3-Methyl-2-oxobutanoic acid + H2O (R01213, EC 2.3.3.13). Catalysed by 2-isopropylmalate synthase: leuA (SVI_4050).
  (R)-Lactate <=> Pyruvate. (R)-Lactate + NAD+ <=> Pyruvate + NADH + H+ (R00704, EC 1.1.1.28). Catalysed by D-lactate dehydrogenase: ldhA (SVI_3585).
  Phosphoenolpyruvate => Pyruvate. Nucleoside triphosphate + Pyruvate <=> NDP + Phosphoenolpyruvate (R02320, EC 2.7.1.40). Catalysed by pyruvate kinase: pykA.
  Oxaloacetate => Pyruvate. Oxaloacetate + 2 Sodium cation <=> Pyruvate + CO2 + 2 Sodium cation (R12212, EC 7.2.4.2). Catalysed by oxaloacetate decarboxylase (Na+ extruding) subunit alpha: oadA (SVI_3160); oxaloacetate decarboxylase (Na+ extruding) subunit gamma: oadG (SVI_3161); carboxybiotin decarboxylase: oadB (SVI_3159).
  (S)-Malate <=> Fumarate. (S)-Malate <=> Fumarate + H2O (R01082, EC 4.2.1.2). Catalysed by fumarate hydratase, class I: SVI_2017; fumarate hydratase, class II: fumC (SVI_0395).
  Acetaldehyde <=> Acetyl-CoA. Acetaldehyde + CoA + NAD+ <=> Acetyl-CoA + NADH + H+ (R00228, EC 1.2.1.10). Catalysed by acetaldehyde dehydrogenase / alcohol dehydrogenase: adhE (SVI_2024).
  Ethanol <=> Acetaldehyde. Ethanol + NAD+ <=> Acetaldehyde + NADH + H+ (R00754, EC 1.1.1.1). Catalysed by S-(hydroxymethyl)glutathione dehydrogenase / alcohol dehydrogenase: adhC (SVI_3328); acetaldehyde dehydrogenase / alcohol dehydrogenase: adhE; alcohol dehydrogenase: adhB (SVI_1071).
  (R)-S-Lactoylglutathione => (R)-Lactate. (R)-S-Lactoylglutathione + H2O <=> Glutathione + (R)-Lactate (R01736, EC 3.1.2.6). Catalysed by hydroxyacylglutathione hydrolase: SVI_2388, SVI_2828.
  (R)-S-Lactoylglutathione <=> Methylglyoxal. (R)-S-Lactoylglutathione <=> Glutathione + Methylglyoxal (R02530, EC 4.4.1.5). Catalysed by lactoylglutathione lyase: gloA (SVI_2343).

## Modules complete in this genome
  Phosphate acetyltransferase-acetate kinase pathway, acetyl-CoA => acetate (M00579)
  CAM (Crassulacean acid metabolism), dark (M00168)
  Pyruvate oxidation, pyruvate => acetyl-CoA (M00307)
